Target: Cop1
Organism: Rattus norvegicus (translated from human by orthology)
Identifier: A0A096UWG1

Regulation collected from pathway and interaction resources:
1. Tp53 (Cellular tumor antigen p53) activates Cop1 [BioGRID, HINT, HPRD, IntAct, SPIKE, Wang; PMID 23736031, 15103385, 21625211, 29379285, 36650277, 18431400, 16713569]
2. Cop1 inhibits Cop1 [HINT, HPRD, Lit-BM-17, SIGNOR; PMID 16931761, 21135113, 23289756, 27041596, 12615916, 19805145]
3. Trib3 (Tribbles homolog 3) activates Cop1 [BioGRID, HINT, SIGNOR; PMID 31125554, 32707033, 33961781, 16794074]
4. A6J4J4 inhibits Cop1 [NCI-PID, PhosphoSite, RLIMS-P, Reactome, SIGNOR, Wang, iPTMnet; PMID 16931761, 20843328, 25957415]
5. Mta1 inhibits Cop1 [SIGNOR; PMID 19805145]
6. Signalling regulators without a cited paper, each acts on Cop1: A6IIB5 [PhosphoPoint]
7. Tp53 (Cellular tumor antigen p53) induces transcription of Cop1 [DoRothEA-reviews, ExTRI, KEGG, DoRothEA confidence A; PMID 15103385, 15492238, 15861129, 19837670, 21403399]
8. Cop1 represses transcription of Cop1 [TRRUST; PMID 20062082]
9. Foxp3 regulates transcription of Cop1 [HTRIdb; PMID 20554955]
10. Binding partners, no direction known: A6I047 [HINT, SPIKE; PMID 17041588, 35271311, 17145710]; A6ISX9 [HINT, IntAct; PMID 20843328, 21625211]; A6JMK5 [HINT, SPIKE; PMID 17041588, 31973889, 17145710]; Etv1 [ELM, HINT; PMID 21572435, 33961781]; Etv4 [BioGRID, ELM; PMID 28373072, 21572435]; Etv5 [ELM, IntAct; PMID 21572435, 35140242]; Jun [DOMINO, HINT, HPRD, IntAct, LMPID, SPIKE; PMID 12615916, 14739464, 25609649, 33961781]; Jund [DOMINO, HINT, HPRD, LMPID, Lit-BM-17, SPIKE; PMID 12615916, 23289756]; Sfnl1 [HINT, IntAct; PMID 20843328, 21625211]; Trib1 [HINT, Lit-BM-17; PMID 27041596, 32707033, 33961781, 25117710]; Trib2 [HINT, IntAct; PMID 32707033, 33961781, 25311538]